Glutathione biosynthesis in Rouxiella aceris

Class: Sulfur metabolism. Proteins placed by automatic annotation (unreviewed entries).

Sub-pathway: glutathione from L-cysteine and L-glutamate
Step 1 of 2: glutamate--cysteine ligase (EC 6.3.2.2). Genes: gshA (GW590_13575, A0A848MJL5)
  L-cysteine + L-glutamate + ATP = gamma-L-glutamyl-L-cysteine + ADP + phosphate + H(+) [RHEA:13285]
Step 2 of 2: glutathione synthase (EC 6.3.2.3). Genes: gshB (GW590_01270, A0A848MCW1)
  gamma-L-glutamyl-L-cysteine + glycine + ATP = glutathione + ADP + phosphate + H(+) [RHEA:13557]
